A KEGG organism pathway
Organism: Stenotrophomonas cyclobalanopsidis (Prokaryotes > Bacteria > other Gammaproteobacteria > Stenotrophomonas)
Projected from a reference pathway through KEGG orthologs, so not all of it need apply to this organism.
Only part of this genome's gene assignments is listed here.

## Reaction sequence 1 (genes listed for only part of it)
1. L-Valine <=> 3-Methyl-2-oxobutanoic acid. Reaction R01214.
2. 3-Methyl-2-oxobutanoic acid => 2-Dehydropantoate. 5,10-Methylenetetrahydrofolate + 3-Methyl-2-oxobutanoic acid + H2O <=> Tetrahydrofolate + 2-Dehydropantoate (R01226, EC 2.1.2.11). Catalysed by 3-methyl-2-oxobutanoate hydroxymethyltransferase: panB (AB1723_03665).
3. 2-Dehydropantoate <=> (R)-Pantoate. (R)-Pantoate + NADP+ <=> 2-Dehydropantoate + NADPH + H+ (R02472, EC 1.1.1.169). Catalysed by 2-dehydropantoate 2-reductase: panE (AB1723_14400).
4. New starting compound: L-Aspartate => beta-Alanine. L-Aspartate <=> beta-Alanine + CO2 (R00489, EC 4.1.1.11). Catalysed by aspartate 1-decarboxylase: panD (AB1723_03675).
5. (R)-Pantoate + beta-Alanine => Pantothenate. ATP + (R)-Pantoate + beta-Alanine <=> AMP + Diphosphate + Pantothenate (R02473, EC 6.3.2.1). Catalysed by pantoate--beta-alanine ligase: panC (AB1723_03670).

## Further reactions
Pantetheine 4'-phosphate <=> Dephospho-CoA. ATP + Pantetheine 4'-phosphate <=> Diphosphate + Dephospho-CoA (R03035, EC 2.7.7.3). Catalysed by pantetheine-phosphate adenylyltransferase: coaD (AB1723_03825).
Dephospho-CoA => CoA. ATP + Dephospho-CoA <=> ADP + CoA (R00130, EC 2.7.1.24). Catalysed by dephospho-CoA kinase: coaE (AB1723_10690).
Pantetheine 4'-phosphate <=> Dephospho-CoA. Dephospho-CoA + H2O <=> Pantetheine 4'-phosphate + AMP (R03036, EC 3.6.1.9). Catalysed by nucleoside triphosphate diphosphatase: mazG (AB1723_10150).
(S)-2-Acetolactate => (R)-2,3-Dihydroxy-3-methylbutanoate. (R)-2,3-Dihydroxy-3-methylbutanoate + NADP+ <=> (S)-2-Acetolactate + NADPH + H+ (R04439, EC 1.1.1.86). Catalysed by ketol-acid reductoisomerase: ilvC (AB1723_11405).
(R)-2,3-Dihydroxy-3-methylbutanoate => 3-Methyl-2-oxobutanoic acid. (R)-2,3-Dihydroxy-3-methylbutanoate <=> 3-Methyl-2-oxobutanoic acid + H2O (R04441, EC 4.2.1.9). Catalysed by dihydroxy-acid dehydratase: ilvD (AB1723_14200).

Name of this pathway: Pantothenate and CoA biosynthesis - Stenotrophomonas cyclobalanopsidis
KEGG pathway scyc00770
Class: Metabolism > Metabolism of cofactors and vitamins

## Modules complete in this genome
Valine/isoleucine biosynthesis, pyruvate => valine / 2-oxobutanoate => isoleucine (M00019)
Pantothenate biosynthesis, valine/L-aspartate => pantothenate (M00119)
Coenzyme A biosynthesis, pantothenate => CoA (M00120)
